Clusters of the STRING functional association network
Organism: Erythranthe guttata

XPC-binding domain, and Rad4 transglutaminase-like domain: A0A022QAE1, A0A022QIR4, A0A022QMQ6, A0A022QPZ7, A0A022QUB5
VPRBP/DCAF1 family, and CPSF A subunit region: A0A022QJ33, A0A022QKB1, A0A022RB03, A0A022REV6, A0A022RHF5
Mixed, incl. Nucleosome core, and Histone H3-methyl-lysine-4 demethylase activity: A0A022PNV5, A0A022PQE7, A0A022PRV4, A0A022PUW9, A0A022PVD6, A0A022PVX7, A0A022PWL5, A0A022PYA1, A0A022Q079, A0A022Q8Z2, A0A022QI17, A0A022QI31, A0A022QLV9, A0A022QV64, A0A022QYA9, A0A022QYE8, A0A022QYQ9, A0A022R3D1, A0A022R3U0, A0A022R473, A0A022R5F8, A0A022R655, A0A022R6T8, A0A022R8Q6, A0A022RB13, A0A022RDN1, A0A022REU0, A0A022RGW0, A0A022RHI2, A0A022RI34, A0A022RJM3, A0A022RL88, A0A022RNP9, A0A022RPE5, A0A022RRY4, A0A022RX44, A0A022RXG4, A0A022S0I9, A0A022S214, A0A022S3H3, A0A022S3K5, A0A022S3N5, A0A022S4L5, A0A022S533
Mixed, incl. Nucleosome core, and Histone H3-methyl-lysine-4 demethylase activity: A0A022PNV5, A0A022PQE7, A0A022PRV4, A0A022PVD6, A0A022PVX7, A0A022PWL5, A0A022PYA1, A0A022Q079, A0A022Q8Z2, A0A022QLV9, A0A022QV64, A0A022QYA9, A0A022QYQ9, A0A022R3D1, A0A022R473, A0A022R5F8, A0A022R655, A0A022R6T8, A0A022R8Q6, A0A022RB13, A0A022RDN1, A0A022REU0, A0A022RHI2, A0A022RI34, A0A022RJM3, A0A022RL88, A0A022RNP9, A0A022RPE5, A0A022RRY4, A0A022RX44, A0A022RXG4, A0A022S0I9, A0A022S214, A0A022S3H3, A0A022S3K5, A0A022S3N5, A0A022S4L5, A0A022S533
Nucleosome core, and HMGB9-like, ARID/BRIGHT DNA binding domain: A0A022PNV5, A0A022PRV4, A0A022PVD6, A0A022Q079, A0A022Q8Z2, A0A022QV64, A0A022QYA9, A0A022QYQ9, A0A022R473, A0A022R6T8, A0A022R8Q6, A0A022RB13, A0A022REU0, A0A022RJM3, A0A022RL88, A0A022RNP9, A0A022RPE5, A0A022S3K5, A0A022S3N5, A0A022S4L5
Nucleosome core, and Snf2, ATP coupling domain: A0A022PNV5, A0A022PRV4, A0A022Q079, A0A022Q8Z2, A0A022QYA9, A0A022QYQ9, A0A022R473, A0A022R6T8, A0A022R8Q6, A0A022REU0, A0A022RJM3, A0A022RL88, A0A022RPE5, A0A022S3K5, A0A022S4L5
Mixed, incl. Snf2, ATP coupling domain, and Histone H4: A0A022PNV5, A0A022Q8Z2, A0A022R8Q6, A0A022REU0, A0A022S3K5, A0A022S4L5
Nucleosome core: A0A022QYA9, A0A022R473, A0A022RJM3, A0A022RL88, A0A022RPE5
HMGB9-like, ARID/BRIGHT DNA binding domain, and Histone H2A conserved site: A0A022PVD6, A0A022QV64, A0A022RB13, A0A022RNP9, A0A022S3N5
Mixed, incl. Histone H3-methyl-lysine-4 demethylase activity, and Regulation of PTEN gene transcription: A0A022PQE7, A0A022PWL5, A0A022PYA1, A0A022R3D1, A0A022R5F8, A0A022R655, A0A022RDN1, A0A022RHI2, A0A022RI34, A0A022RX44, A0A022RXG4, A0A022S0I9, A0A022S214, A0A022S3H3, A0A022S533
Regulation of PTEN gene transcription, and CXC domain: A0A022PQE7, A0A022PWL5, A0A022PYA1, A0A022R3D1, A0A022R5F8, A0A022R655, A0A022RI34, A0A022RX44, A0A022RXG4, A0A022S3H3
CXC domain, and Regulation of PTEN gene transcription: A0A022PYA1, A0A022R3D1, A0A022R5F8, A0A022RI34, A0A022S3H3
CXC domain, and Regulation of PTEN gene transcription: A0A022PQE7, A0A022PWL5, A0A022R655, A0A022RX44, A0A022RXG4
Mixed, incl. Set1C/COMPASS complex, and Negative regulation of protein acetylation: A0A022PZD0, A0A022Q3V7, A0A022Q9F1, A0A022QCZ2, A0A022QHX6, A0A022QJI6, A0A022QN80, A0A022QSB3, A0A022QUQ5, A0A022QUX0, A0A022QWU3, A0A022R1P1, A0A022R9W3, A0A022RBB6, A0A022RFZ8, A0A022RJT7, A0A022RKI4, A0A022RLB4, A0A022RRH4, A0A022RSF4, A0A022RVA2, A0A022RX18, A0A022S1T9, A0A022S1V6
Mixed, incl. Set1C/COMPASS complex, and Peptidase of plants and bacteria: A0A022PZD0, A0A022Q9F1, A0A022QCZ2, A0A022QHX6, A0A022QN80, A0A022QSB3, A0A022QUQ5, A0A022QUX0, A0A022R9W3, A0A022RBB6, A0A022RJT7, A0A022RKI4, A0A022RLB4, A0A022RRH4, A0A022RSF4, A0A022RX18, A0A022S1T9, A0A022S1V6
Set1C/COMPASS complex, and COMM domain: A0A022PZD0, A0A022Q9F1, A0A022QCZ2, A0A022QHX6, A0A022QUQ5, A0A022QUX0, A0A022R9W3, A0A022RJT7, A0A022RKI4, A0A022RLB4, A0A022RSF4, A0A022S1V6
Histone methyltransferase complex subunit ASH2, and Histone H3-K36 methylation: A0A022QCZ2, A0A022QHX6, A0A022QUX0, A0A022RKI4, A0A022RLB4
Histone methyltransferase activity: A0A022PR92, A0A022PVB9, A0A022PXA1, A0A022PXY1, A0A022Q108, A0A022Q275, A0A022Q2I7, A0A022Q4X5, A0A022Q5L7, A0A022Q6R6, A0A022Q8Q7, A0A022Q935, A0A022Q9D2, A0A022QB23, A0A022QNY3, A0A022QS48, A0A022QYF7, A0A022R604, A0A022RA10, A0A022RAF5, A0A022RTC4
Histone H3-K9 methyltransferase, plant, and Histone-lysine N-methyltransferase activity: A0A022PVB9, A0A022PXA1, A0A022PXY1, A0A022Q108, A0A022Q275, A0A022Q2I7, A0A022Q4X5, A0A022Q6R6, A0A022Q8Q7, A0A022Q9D2, A0A022QB23, A0A022QS48, A0A022QYF7, A0A022R604, A0A022RA10, A0A022RTC4
Histone H3-K9 methyltransferase, plant, and Histone methyltransferase activity (H3-K4 specific): A0A022PVB9, A0A022PXA1, A0A022PXY1, A0A022Q108, A0A022Q2I7, A0A022Q4X5, A0A022Q8Q7, A0A022Q9D2, A0A022QB23, A0A022QYF7
Histone methyltransferase activity (H3-K4 specific), and Double-stranded methylated DNA binding: A0A022PXY1, A0A022Q2I7, A0A022Q4X5, A0A022Q9D2, A0A022QB23
Transcriptional Regulation by E2F6, and Chromo shadow domain: A0A022PSU9, A0A022Q8Y9, A0A022QJ85, A0A022QNG1, A0A022QQN3, A0A022R821, A0A022RAT6, A0A022RAW1, A0A022RP26, A0A022RS94, A0A022S2N3
E3 ubiquitin protein ligase DRIP1-like, and Putative E3 ubiquitin-protein ligase RING1a/b: A0A022PSU9, A0A022QNG1, A0A022QQN3, A0A022RP26, A0A022RS94, A0A022S2N3
Small ribosomal subunit, and 60S ribosomal protein L4 C-terminal domain: A0A022PWW3, A0A022Q8P3, A0A022QBV4, A0A022QCU2, A0A022QG24, A0A022QJ30, A0A022QV14, A0A022QYL5, A0A022R0Y3, A0A022R9F8, A0A022RD00, A0A022RGQ1, A0A022RNS7, A0A022S1B5, A0A022S2I7
Mixed, incl. DNA replication-dependent chromatin assembly, and HIR complex: A0A022Q732, A0A022QGF4, A0A022QRY2, A0A022R9H0, A0A022R9M2, A0A022R9S3, A0A022RGF6, A0A022RGQ3, A0A022RIC7, A0A022RRR3, A0A022RX15
DNA replication-dependent chromatin assembly, and HIR complex: A0A022Q732, A0A022QRY2, A0A022R9H0, A0A022R9M2, A0A022RIC7, A0A022RX15
Mixed, incl. H4 histone acetyltransferase activity, and Histone H4: A0A022QGF4, A0A022R9S3, A0A022RGF6, A0A022RGQ3, A0A022RRR3
NAP-like superfamily, and Histone 2A: A0A022PY91, A0A022Q2H9, A0A022QM90, A0A022QPH9, A0A022QR41, A0A022QVI6, A0A022RBD8, A0A022RLA9, A0A022S317, A0A022S5H8
NAP-like superfamily, and Histone 2A: A0A022QM90, A0A022QPH9, A0A022QR41, A0A022QVI6, A0A022S5H8
Mixed, incl. Ribosomal protein S13, and Ribosomal protein S24e: A0A022Q8P3, A0A022QBV4, A0A022QCU2, A0A022QJ30, A0A022QYL5, A0A022R0Y3, A0A022RD00, A0A022RNS7, A0A022S1B5, A0A022S2I7
Enoyl-CoA hydratase/isomerase, and ACT domain-containing protein ACR1-12: A0A022QSW3, A0A022QW79, A0A022QYY7, A0A022R8A8, A0A022REY5
Mixed, incl. Ribosomal protein S13, and Ribosomal protein S24e: A0A022Q8P3, A0A022QYL5, A0A022RD00, A0A022RNS7, A0A022S2I7
Histone deacetylation, and Chromo/chromo shadow domain: A0A022PN87, A0A022PQH6, A0A022PTS2, A0A022PZA4, A0A022Q3D8, A0A022Q574, A0A022Q6Y2, A0A022Q7D5, A0A022Q7Q5, A0A022Q8I5, A0A022Q8U2, A0A022Q9V3, A0A022QAN6, A0A022QC25, A0A022QM34, A0A022QN04, A0A022QP82, A0A022QP97, A0A022QPA3, A0A022QQJ8, A0A022QRG2, A0A022QSR7, A0A022QV52, A0A022QWK3, A0A022R1A7, A0A022R394, A0A022R3V5, A0A022R4L4, A0A022R581, A0A022R5I3, A0A022R6F0, A0A022R7Q6, A0A022R8M9, A0A022R9C8, A0A022RB49, A0A022RBH9, A0A022RCG6, A0A022RDM7, A0A022RE78, A0A022RGK2, A0A022RIX5, A0A022RL56, A0A022RLE6, A0A022RLK2, A0A022RMB9, A0A022RQI8, A0A022RSQ3, A0A022RYT7
Histone deacetylation, and Pathogenesis-related homeodomain protein, PHD finger: A0A022PQH6, A0A022PTS2, A0A022Q3D8, A0A022Q574, A0A022Q6Y2, A0A022Q7D5, A0A022Q7Q5, A0A022Q8I5, A0A022Q9V3, A0A022QC25, A0A022QM34, A0A022QN04, A0A022QP82, A0A022QPA3, A0A022QQJ8, A0A022QRG2, A0A022R394, A0A022R3V5, A0A022R4L4, A0A022R581, A0A022R5I3, A0A022R7Q6, A0A022R8M9, A0A022R9C8, A0A022RBH9, A0A022RCG6, A0A022RE78, A0A022RLK2, A0A022RMB9, A0A022RSQ3, A0A022RYT7
Histone deacetylation, and Pathogenesis-related homeodomain protein, PHD finger: A0A022PQH6, A0A022PTS2, A0A022Q3D8, A0A022Q574, A0A022Q6Y2, A0A022Q7Q5, A0A022Q9V3, A0A022QC25, A0A022QN04, A0A022QP82, A0A022QPA3, A0A022QQJ8, A0A022QRG2, A0A022R394, A0A022R3V5, A0A022R4L4, A0A022R581, A0A022R5I3, A0A022R7Q6, A0A022R8M9, A0A022R9C8, A0A022RBH9, A0A022RLK2, A0A022RMB9, A0A022RSQ3, A0A022RYT7
Histone deacetylation: A0A022PQH6, A0A022Q3D8, A0A022Q574, A0A022Q7Q5, A0A022QC25, A0A022QPA3, A0A022R394, A0A022R581, A0A022RLK2, A0A022RSQ3, A0A022RYT7
Mixed, incl. PX domain-containing protein EREX-like, and N-terminal domain of CBF1 interacting co-repressor CIR: A0A022PQH6, A0A022Q3D8, A0A022Q574, A0A022QPA3, A0A022RSQ3
Mixed, incl. Regulation of histone H3-K9 acetylation, and Paired amphipathic helix: A0A022Q7Q5, A0A022QC25, A0A022R394, A0A022R581, A0A022RLK2
Mixed, incl. Transcriptional regulatory protein Sin3-like, and Pathogenesis-related homeodomain protein, PHD finger: A0A022PTS2, A0A022Q9V3, A0A022QN04, A0A022QQJ8, A0A022QRG2, A0A022R3V5, A0A022R4L4, A0A022R5I3, A0A022R7Q6, A0A022RBH9, A0A022RMB9
Mixed, incl. Transcriptional regulatory protein Sin3-like, and MRG domain: A0A022PTS2, A0A022QQJ8, A0A022QRG2, A0A022R4L4, A0A022R5I3, A0A022RMB9
